L-leucine degradation in Aureobasidium pullulans EXF-150

Class: Amino-acid degradation. Proteins placed by automatic annotation (unreviewed entries).

Sub-pathway: (S)-3-hydroxy-3-methylglutaryl-CoA from 3-isovaleryl-CoA
Step 2 of 3: methylcrotonoyl-CoA carboxylase (EC 6.4.1.4). Genes: M438DRAFT_300147 (A0A074XBP8)
  3-methylbut-2-enoyl-CoA + hydrogencarbonate + ATP = 3-methyl-(2E)-glutaconyl-CoA + ADP + phosphate + H(+) [RHEA:13589]

Not placed at a step:
Member: propionyl-CoA carboxylase (EC 6.4.1.3). Genes: M438DRAFT_313482 (A0A074XT24)
  propanoyl-CoA + hydrogencarbonate + ATP = (S)-methylmalonyl-CoA + ADP + phosphate + H(+) [RHEA:23720]
  butanoyl-CoA + hydrogencarbonate + ATP = (2S)-ethylmalonyl-CoA + ADP + phosphate + H(+) [RHEA:59520]
